DNA replication in Andreprevotia lacus DSM 23236

Class: Genetic information processing. Proteins placed by automatic annotation (unreviewed entries).

Member: ribonucleoside-diphosphate reductase (EC 1.17.4.1). Genes: SAMN02745857_02249 (A0A1W1XP96), SAMN02745857_02247 (A0A1W1XPA2)
  a 2'-deoxyribonucleoside 5'-diphosphate + [thioredoxin]-disulfide + H2O = a ribonucleoside 5'-diphosphate + [thioredoxin]-dithiol [RHEA:23252]
